Septin7
Organism: Rattus norvegicus (translated from human by orthology)
Identifier: Q9WVC0
Protein name: Septin-7

Regulation collected from pathway and interaction resources:
1. Phosphorylation at Thr227 by Chek1 [PhosphoSite]
2. Phosphorylation at Thr425 by Taok2 [PhosphoSite, REACH, Sparser; PMID 28065648]